MCHR1
Organism: Bos taurus

Ligands in cell-cell communication lists:
PMCH: listed by ConnectomeDB2025; inferred from the human pair; PMID 10421367, 10421368, 11375253, 11478907, 11839762